Organism: Arabidopsis thaliana
Source: MapMan bin assignment (Mercator4 X4, Ensembl Plants 39)

NAA30 catalytic component (1):
ATMAK3

NAA35 auxiliary component (1):
MAK10

MapMan bin: Protein modification > acetylation > NatC-type N-terminal acetylase complex
Identifier: 18.6.3
Parent bin: Protein modification > acetylation
Child terms with annotated genes: Protein modification > acetylation > NatC-type N-terminal acetylase complex > NAA30 catalytic component (1); Protein modification > acetylation > NatC-type N-terminal acetylase complex > NAA35 auxiliary component (1)
